Pathway: Sphingolipid metabolism - Yamadazyma tenuis
KEGG pathway cten00600
Organism: Yamadazyma tenuis (Eukaryotes > Fungi > Ascomycetes > Pichiomycetes)
The steps and any description are KEGG's general ones. This genome's genes are matched to them by orthology.
Class: Metabolism > Lipid metabolism

Sphingosine biosynthesis (module M00099, partly present)
Step 1: Palmitoyl-CoA => 3-Dehydrosphinganine. Palmitoyl-CoA + L-Serine <=> 3-Dehydrosphinganine + CoA + CO2 (R01281, EC 2.3.1.50). Catalysed by serine palmitoyltransferase: LCB2 (18250022), LCB1 (18246630).
Step 2: 3-Dehydrosphinganine => Sphinganine. Sphinganine + NADP+ <=> 3-Dehydrosphinganine + NADPH + H+ (R02978, EC 1.1.1.102). Catalysed by 3-dehydrosphinganine reductase: KSR1 (18247423).
Step 3: Sphinganine => Dihydroceramide. Acyl-CoA + Sphinganine <=> CoA + Dihydroceramide (R06517, EC 2.3.1.297). Catalysed by very-long-chain ceramide synthase: LAC1 (18247375), LAG1 (18246806).
Step 4: Dihydroceramide => N-Acylsphingosine. Reaction R06519. No gene is listed for this step.
Step 5: N-Acylsphingosine => Sphingosine. Reaction R01494. No gene is listed for this step.

Further reactions
  Sphingosine => Sphingosine 1-phosphate. Sphingosine + ATP <=> Sphingosine 1-phosphate + ADP (R01926, EC 2.7.1.91). Catalysed by sphingosine kinase: LCB4 (18248485).
  Dihydroceramide => Sphinganine. Dihydroceramide + H2O <=> Fatty acid + Sphinganine (R06518, EC 3.5.1.23). Catalysed by dihydroceramidase: YDC1 (18245861).
  Sphinganine => Sphinganine 1-phosphate. ATP + Sphinganine <=> ADP + Sphinganine 1-phosphate (R02976, EC 2.7.1.91). Catalysed by sphingosine kinase: LCB4.
  Sphinganine => Phytosphingosine. Sphinganine + 2 Ferrocytochrome b5 + Oxygen + 2 H+ <=> Phytosphingosine + 2 Ferricytochrome b5 + H2O (R06525, EC 1.14.18.5). Catalysed by sphinganine C4-monooxygenase: SUR2 (18248284).
  Phytosphingosine => Phytoceramide. C26-CoA + Phytosphingosine <=> CoA + Phytoceramide (R06527, EC 2.3.1.297). Catalysed by very-long-chain ceramide synthase: LAC1, LAG1.
  Dihydroceramide => Phytoceramide. Dihydroceramide + 2 Ferrocytochrome b5 + Oxygen + 2 H+ <=> Phytoceramide + 2 Ferricytochrome b5 + H2O (R06526, EC 1.14.18.5). Catalysed by sphinganine C4-monooxygenase: SUR2.
  Sphingomyelin => N-Acylsphingosine. Sphingomyelin + H2O <=> N-Acylsphingosine + Choline phosphate (R02541, EC 3.1.4.12). Catalysed by sphingomyelin phosphodiesterase 2: ISC1 (18246499).
  Gangliotriaosylceramide-II3 sulfate => Lactosylceramide sulfate. Gangliotriaosylceramide-II3 sulfate + H2O <=> Lactosylceramide sulfate + N-Acetyl-D-galactosamine (R12963, EC 3.2.1.52). Catalysed by hexosaminidase: HEX1 (18248966).
  Globoside => alpha-D-Galactosyl-(1->4)-beta-D-galactosyl-(1->4)-beta-D-glucosyl-(1<->1)-ceramide. alpha-D-Galactosyl-(1->4)-beta-D-galactosyl-(1->4)-beta-D-glucosyl-(1<->1)-ceramide + N-Acetyl-D-galactosamine <=> Globoside + H2O (R04184, EC 3.2.1.52). Catalysed by hexosaminidase: HEX1.
  N-Acetyl-D-galactosaminyl-(N-acetylneuraminyl)-D-galactosyl-D-glucosylceramide => GM3. N-Acetyl-D-galactosaminyl-(N-acetylneuraminyl)-D-galactosyl-D-glucosylceramide + H2O <=> GM3 + N-Acetyl-D-galactosamine (R04586, EC 3.2.1.52). Catalysed by hexosaminidase: HEX1.
  GA2 => Lactosylceramide. GA2 + H2O <=> Lactosylceramide + N-Acetyl-D-galactosamine (R03492, EC 3.2.1.52). Catalysed by hexosaminidase: HEX1.

Compounds on the reference map, across all species
L-Serine; Palmitoyl-CoA; N-Acylsphingosine; Sphingosine; Ethanolamine phosphate; Sphingomyelin; Sphinganine; Sphinganine 1-phosphate; Glucosylceramide; Lactosylceramide; Psychosine; Galactosylceramide; 3-Dehydrosphinganine; Ceramide 1-phosphate; D-Glucosylsphingosine; Globoside; Lactosylceramide sulfate; Sphingosyl-phosphocholine; GM3; alpha-D-Galactosyl-(1->4)-beta-D-galactosyl-(1->4)-beta-D-glucosyl-(1<->1)-ceramide; N-Acetyl-D-galactosaminyl-(N-acetylneuraminyl)-D-galactosyl-D-glucosylceramide; D-Galactosyl-N-acetyl-D-galactosaminyl-(N-acetylneuraminyl)-D-galactosyl-D-glucosylceramide; Ceramide 2-aminoethylphosphonate; Ceramide phosphoethanolamine; Sphingosine 1-phosphate; Sulfatide; Digalactosylceramide; Digalactosylceramide sulfate; GM4; GA2; GA1; Dihydroceramide; Phytosphingosine; Phytoceramide; Gangliotriaosylceramide-II3 sulfate

Related pathways
  Glycine, serine and threonine metabolism; Glycosphingolipid biosynthesis - ganglio series
